DTDP-L-rhamnose biosynthesis in Shewanella loihica PV-4

Class: Carbohydrate biosynthesis. Proteins placed by automatic annotation (unreviewed entries).

Member: dTDP-4-dehydrorhamnose 3,5-epimerase (EC 5.1.3.13). Genes: Shew_1404 (A3QCS5), Shew_3703 (A3QJC1)
  dTDP-4-dehydro-6-deoxy-alpha-D-glucose = dTDP-4-dehydro-beta-L-rhamnose [RHEA:16969]
Member: dTDP-4-dehydrorhamnose reductase (EC 1.1.1.133). Genes: Shew_1403 (A3QCS4), Shew_3344 (A3QIB2), Shew_3705 (A3QJC3)
  dTDP-beta-L-rhamnose + NADP(+) = dTDP-4-dehydro-beta-L-rhamnose + NADPH + H(+) [RHEA:21796]
